Glyoxylate and dicarboxylate metabolism in Mixta intestinalis

Class: Carbohydrate metabolism. Proteins placed by automatic annotation (unreviewed entries).

Member: 2-dehydro-3-deoxy-phosphogluconate aldolase (EC 4.1.2.14). Genes: eda (C7M51_01625, A0A6P1PZN8)
  2-dehydro-3-deoxy-6-phospho-D-gluconate = D-glyceraldehyde 3-phosphate + pyruvate [RHEA:17089]
